IMP biosynthesis via de novo pathway in Thermococcus thioreducens

Class: Purine metabolism. Proteins placed by automatic annotation (unreviewed entries).

Sub-pathway: N(1)-(5-phospho-D-ribosyl)glycinamide from 5-phospho-alpha-D-ribose 1-diphosphate
Step 1 of 2: amidophosphoribosyltransferase (EC 2.4.2.14). Genes: purF (A3L14_01370, A0A0Q2XMX9)
  5-phospho-beta-D-ribosylamine + L-glutamate + diphosphate = 5-phospho-alpha-D-ribose 1-diphosphate + L-glutamine + H2O [RHEA:14905]
Step 2 of 2: phosphoribosylamine--glycine ligase (EC 6.3.4.13). Genes: purD (A3L14_01395, A0A0Q2MSC5)
  5-phospho-beta-D-ribosylamine + glycine + ATP = N(1)-(5-phospho-beta-D-ribosyl)glycinamide + ADP + phosphate + H(+) [RHEA:17453]

Sub-pathway: N(2)-formyl-N(1)-(5-phospho-D-ribosyl)glycinamide from N(1)-(5-phospho-D-ribosyl)glycinamide (formate route)
Step 1 of 1: phosphoribosylglycinamide formyltransferase 2 (EC 6.3.1.21). Genes: purT (A3L14_01385, A0A0Q2M3J5)
  N(1)-(5-phospho-beta-D-ribosyl)glycinamide + formate + ATP = N(2)-formyl-N(1)-(5-phospho-beta-D-ribosyl)glycinamide + ADP + phosphate + H(+) [RHEA:24829]

Sub-pathway: 5-amino-1-(5-phospho-D-ribosyl)imidazole from N(2)-formyl-N(1)-(5-phospho-D-ribosyl)glycinamide
Step 1 of 2: phosphoribosylformylglycinamidine synthase (EC 6.3.5.3). Genes: purL (A3L14_01425, A0A0Q2M3I7), purS (A3L14_01405, A0A0Q2QRL8)
  N(2)-formyl-N(1)-(5-phospho-beta-D-ribosyl)glycinamide + L-glutamine + ATP + H2O = 2-formamido-N(1)-(5-O-phospho-beta-D-ribosyl)acetamidine + L-glutamate + ADP + phosphate + H(+) [RHEA:17129]
Step 1 of 2: phosphoribosylformylglycinamidine synthase (EC 6.3.5.3); glutaminase (EC 3.5.1.2). Genes: purQ (A3L14_01410, A0A0Q2XMX2)
  N(2)-formyl-N(1)-(5-phospho-beta-D-ribosyl)glycinamide + L-glutamine + ATP + H2O = 2-formamido-N(1)-(5-O-phospho-beta-D-ribosyl)acetamidine + L-glutamate + ADP + phosphate + H(+) [RHEA:17129]
  L-glutamine + H2O = L-glutamate + NH4(+) [RHEA:15889]
Step 2 of 2: phosphoribosylformylglycinamidine cyclo-ligase (EC 6.3.3.1). Genes: purM (A3L14_01380, A0A0Q2M3V5)
  2-formamido-N(1)-(5-O-phospho-beta-D-ribosyl)acetamidine + ATP = 5-amino-1-(5-phospho-beta-D-ribosyl)imidazole + ADP + phosphate + H(+) [RHEA:23032]

Sub-pathway: 5-amino-1-(5-phospho-D-ribosyl)imidazole-4-carboxylate from 5-amino-1-(5-phospho-D-ribosyl)imidazole (N5-CAIR route)
Step 2 of 2: 5-(carboxyamino)imidazole ribonucleotide mutase (EC 5.4.99.18). Genes: purE (A3L14_01390, A0A0Q2UPK4)
  5-carboxyamino-1-(5-phospho-D-ribosyl)imidazole + H(+) = 5-amino-1-(5-phospho-D-ribosyl)imidazole-4-carboxylate [RHEA:13193]

Sub-pathway: 5-amino-1-(5-phospho-D-ribosyl)imidazole-4-carboxamide from 5-amino-1-(5-phospho-D-ribosyl)imidazole-4-carboxylate
Step 1 of 2: phosphoribosylaminoimidazolesuccinocarboxamide synthase (EC 6.3.2.6). Genes: purC (A3L14_05515, A0A0Q2M516), purC (A3L14_01375, A0A0Q2S585)
  5-amino-1-(5-phospho-D-ribosyl)imidazole-4-carboxylate + L-aspartate + ATP = (2S)-2-[5-amino-1-(5-phospho-beta-D-ribosyl)imidazole-4-carboxamido]succinate + ADP + phosphate + 2 H(+) [RHEA:22628]
Step 2 of 2: adenylosuccinate lyase (EC 4.3.2.2). Genes: A3L14_07650 (A0A0Q2QQK5)
  (2S)-2-[5-amino-1-(5-phospho-beta-D-ribosyl)imidazole-4-carboxamido]succinate = 5-amino-1-(5-phospho-beta-D-ribosyl)imidazole-4-carboxamide + fumarate [RHEA:23920]
  N(6)-(1,2-dicarboxyethyl)-AMP = fumarate + AMP [RHEA:16853]

Sub-pathway: 5-formamido-1-(5-phospho-D-ribosyl)imidazole-4-carboxamide from 5-amino-1-(5-phospho-D-ribosyl)imidazole-4-carboxamide (formate route)
Step 1 of 1: formate--phosphoribosylaminoimidazolecarboxamide ligase (EC 6.3.4.23). Genes: purP (A3L14_01430, A0A0Q2UPJ8)
  5-amino-1-(5-phospho-beta-D-ribosyl)imidazole-4-carboxamide + formate + ATP = 5-formamido-1-(5-phospho-D-ribosyl)imidazole-4-carboxamide + ADP + phosphate [RHEA:24836]
